Organism: Zea mays
Source: MapMan bin assignment (MapMan store resource 537)

Genes assigned to this bin (1):
- LOC100283316 (gamma-secretase subunit APH-1B)

MapMan bin: Protein modification > targeting peptide maturation > endomembrane system > gamma secretase complex > component APH1
Identifier: 18.11.1.5.4
Parent bin: Protein modification > targeting peptide maturation > endomembrane system > gamma secretase complex
